Exchange and demand reactions in Novosphingobium tardaugens NBRC 16725
Subsystem of EMBL GEMs Novosphingobium tardaugens NBRC 16725, a genome-scale metabolic model of Novosphingobium tardaugens NBRC 16725. It holds 131 reactions.

Boundary reactions, extracellular space, both ways: D-Glucose; H2O; H+; 2-Phosphoglycolate; L-Leucine; 3-Methylbutanoic acid; 3-Oxoadipate; 4-Hydroxybenzoate; Chloride; L-Arabinose; Acetaldehyde; Acetate; Choline; Phosphate; Adenosine; Ammonium; 2-Oxoglutarate; L-Malate; D-Alanyl-D-alanine; D-Alanine; L-Arginine; N-Acetyl-D-glucosamine(anhydrous)N-Acetylmuramic acid; Fe3+; L-Lysine; Ornithine; L-Aspartate; Arsenite; Arsenate; Potassium; L-Proline; Beta-Alanine; Methanol; R R 2 3 Butanediol; Butanesulfonate; Butyrate (n-C4:0); Benzyl alcohol; Benzoate; Calcium; Cellulose (n=6 repeating units); Choline sulfate; Citrate; Magnesium; Mn2+; Co2+; Zinc; Succinate; Formate; CO2; P-Cresol; L-Carnitine; Crotonobetaine; Cu2+; Cu+; O2; L-Glutamate; Cytidine; Diacetyl; Decanoate (n-C10:0); Deoxycytidine; D-Galacturonate; Ethanesulfonate; Ethanol; H2; Fe2+; Enterochelin; Fe-enterobactin; Formamide; Folate; D-Fructose; Fumarate; D-Galactose; L-Galactonate; Galactitol; D-Gluconate; D-Glucuronate; Glycine betaine; Glycolate; Glycerol; Guanine; Hydrogen sulfide; 3-hydroxycinnamic acid; Hexanesulfonate; 4-Hydroxyphenylacetate; 3-(3-hydroxy-phenyl)propionate; Hypoxanthine; Taurine; Isobutyrate; L-Isoleucine; Isethionic acid; Molybdate; Methanesulfonate; Nitrite; Nitrate; Nitric oxide; Undecaprenyl diphosphate galactose-rhamnose-mannose-abequose-acetyl; Octanoate (n-C8:0); Phenylacetaldehyde; Phenylacetic acid; Propionate (n-C3:0); Phenylpropanoate; L-Prolinylglycine; Putrescine; Pyridoxamine; Pyridoxine; Pyruvate; Sulfate; L-Tryptophan; L-Valine; Spermidine; Urea; Salmochelin-S4-Fe-III; Salmochelin-S4; D-Sorbitol; Shikimate; Sulfite; Sulfur; Sulfoacetate; Trimethylamine; Trimethylamine N-oxide; Toluene; Thiosulfate; Undecaprenyl phosphate; Xanthine.
Boundary reactions, cytosol, leaves the system: 2-Octaprenyl-6-hydroxyphenol; P-Cresol; 4-Hydroxy-benzyl alcohol; 5'-deoxyribose; Bis-molybdopterin guanine dinucleotide; Heme O; Lipoate (protein bound); Siroheme.